# Lysine biosynthesis - Kozakia baliensis
KEGG pathway kba00300
Organism: Kozakia baliensis (Prokaryotes > Bacteria > Alphaproteobacteria > Kozakia)
Genes are placed on KEGG's reference pathway by orthology. The organism may not use every step.
Class: Metabolism > Amino acid metabolism

Lysine biosynthesis, succinyl-DAP pathway, aspartate => lysine (module M00016, complete in this genome):
1) L-Aspartate => 4-Phospho-L-aspartate. ATP + L-Aspartate <=> ADP + 4-Phospho-L-aspartate (R00480, EC 2.7.2.4). Catalysed by aspartate kinase: A0U89_07635.
2) 4-Phospho-L-aspartate => L-Aspartate 4-semialdehyde. L-Aspartate 4-semialdehyde + Orthophosphate + NADP+ <=> 4-Phospho-L-aspartate + NADPH + H+ (R02291, EC 1.2.1.11). Catalysed by aspartate-semialdehyde dehydrogenase: A0U89_00185.
3) L-Aspartate 4-semialdehyde => (2S,4S)-4-Hydroxy-2,3,4,5-tetrahydrodipicolinate. L-Aspartate 4-semialdehyde + Pyruvate <=> (2S,4S)-4-Hydroxy-2,3,4,5-tetrahydrodipicolinate + H2O (R10147, EC 4.3.3.7). Catalysed by 4-hydroxy-tetrahydrodipicolinate synthase: A0U89_07770.
4) (2S,4S)-4-Hydroxy-2,3,4,5-tetrahydrodipicolinate => 2,3,4,5-Tetrahydrodipicolinate. 2,3,4,5-Tetrahydrodipicolinate + NAD+ + H2O <=> (2S,4S)-4-Hydroxy-2,3,4,5-tetrahydrodipicolinate + NADH + H+ (R04198, EC 1.17.1.8). Catalysed by 4-hydroxy-tetrahydrodipicolinate reductase: A0U89_13265. Alternatively: 2,3,4,5-Tetrahydrodipicolinate + NADP+ + H2O <=> (2S,4S)-4-Hydroxy-2,3,4,5-tetrahydrodipicolinate + NADPH + H+ (R04199, EC 1.17.1.8). Catalysed by 4-hydroxy-tetrahydrodipicolinate reductase: A0U89_13265.
5) 2,3,4,5-Tetrahydrodipicolinate => N-Succinyl-2-L-amino-6-oxoheptanedioate. Succinyl-CoA + 2,3,4,5-Tetrahydrodipicolinate + H2O <=> CoA + N-Succinyl-2-L-amino-6-oxoheptanedioate (R04365, EC 2.3.1.117). Catalysed by 2,3,4,5-tetrahydropyridine-2,6-dicarboxylate N-succinyltransferase: A0U89_03435.
6) N-Succinyl-2-L-amino-6-oxoheptanedioate <=> N-Succinyl-LL-2,6-diaminoheptanedioate. N-Succinyl-LL-2,6-diaminoheptanedioate + 2-Oxoglutarate <=> N-Succinyl-2-L-amino-6-oxoheptanedioate + L-Glutamate (R04475, EC 2.6.1.17). Catalysed by acetylornithine/N-succinyldiaminopimelate aminotransferase: A0U89_11735; N-succinyldiaminopimelate aminotransferase: A0U89_12780.
7) N-Succinyl-LL-2,6-diaminoheptanedioate => LL-2,6-Diaminoheptanedioate. N-Succinyl-LL-2,6-diaminoheptanedioate + H2O <=> Succinate + LL-2,6-Diaminoheptanedioate (R02734, EC 3.5.1.18). Catalysed by succinyl-diaminopimelate desuccinylase: A0U89_03440.
8) LL-2,6-Diaminoheptanedioate <=> meso-2,6-Diaminoheptanedioate (R02735, EC 5.1.1.7). Catalysed by diaminopimelate epimerase: A0U89_00740.
9) meso-2,6-Diaminoheptanedioate => L-Lysine. meso-2,6-Diaminoheptanedioate <=> L-Lysine + CO2 (R00451, EC 4.1.1.20). Catalysed by diaminopimelate decarboxylase: A0U89_04105.

Further reactions:
* meso-2,6-Diaminoheptanedioate => UDP-N-acetylmuramoyl-L-alanyl-gamma-D-glutamyl-meso-2,6-diaminopimelate. ATP + UDP-N-acetylmuramoyl-L-alanyl-D-glutamate + meso-2,6-Diaminoheptanedioate <=> ADP + Orthophosphate + UDP-N-acetylmuramoyl-L-alanyl-gamma-D-glutamyl-meso-2,6-diaminopimelate (R02788, EC 6.3.2.13). Catalysed by UDP-N-acetylmuramoyl-L-alanyl-D-glutamate--2,6-diaminopimelate ligase: A0U89_08245.
* UDP-N-acetylmuramoyl-L-alanyl-gamma-D-glutamyl-meso-2,6-diaminopimelate => UDP-N-acetylmuramoyl-L-alanyl-D-glutamyl-6-carboxy-L-lysyl-D-alanyl-D-alanine. ATP + UDP-N-acetylmuramoyl-L-alanyl-gamma-D-glutamyl-meso-2,6-diaminopimelate + D-Alanyl-D-alanine <=> ADP + Orthophosphate + UDP-N-acetylmuramoyl-L-alanyl-D-glutamyl-6-carboxy-L-lysyl-D-alanyl-D-alanine (R04617, EC 6.3.2.10). Catalysed by UDP-N-acetylmuramoyl-tripeptide--D-alanyl-D-alanine ligase: A0U89_08250.
* L-Homoserine <=> L-Aspartate 4-semialdehyde. L-Homoserine + NAD+ <=> L-Aspartate 4-semialdehyde + NADH + H+ (R01773, EC 1.1.1.3). Catalysed by homoserine dehydrogenase: A0U89_00680.
* L-Homoserine <=> L-Aspartate 4-semialdehyde. L-Homoserine + NADP+ <=> L-Aspartate 4-semialdehyde + NADPH + H+ (R01775, EC 1.1.1.3). Catalysed by homoserine dehydrogenase: A0U89_00680.

Compounds on the reference map, across all species:
Acetyl-CoA; 2-Oxoglutarate; L-Lysine; L-Aspartate; L-Homoserine; 2-Oxoadipate; L-Aspartate 4-semialdehyde; N6-(L-1,3-Dicarboxypropyl)-L-lysine; LL-2,6-Diaminoheptanedioate; meso-2,6-Diaminoheptanedioate; L-2-Aminoadipate; (R)-2-Hydroxybutane-1,2,4-tricarboxylate; 4-Phospho-L-aspartate; L-2-Amino-6-oxoheptanedioate; 2,3,4,5-Tetrahydrodipicolinate; (Z)-But-1-ene-1,2,4-tricarboxylate; L-2-Aminoadipate 6-semialdehyde; N6-Acetyl-LL-2,6-diaminoheptanedioate; N-Succinyl-LL-2,6-diaminoheptanedioate; N-Succinyl-2-L-amino-6-oxoheptanedioate; UDP-N-acetylmuramoyl-L-alanyl-gamma-D-glutamyl-meso-2,6-diaminopimelate; UDP-N-acetylmuramoyl-L-alanyl-D-glutamyl-6-carboxy-L-lysyl-D-alanyl-D-alanine; alpha-Aminoadipoyl-S-acyl enzyme; N-Acetyl-L-2-amino-6-oxopimelate; L-2-Aminoadipate adenylate; Homoisocitrate; L-Pyrrolysine; LysW-gamma-L-alpha-aminoadipate; LysW-gamma-L-alpha-aminoadipyl 6-phosphate; LysW-gamma-L-alpha-aminoadipate 6-semialdehyde; LysW-gamma-L-lysine; (2S,4S)-4-Hydroxy-2,3,4,5-tetrahydrodipicolinate; (2R,3R)-3-Methylornithine; (2R,3R)-3-Methylornithinyl-N6-lysine; (2R,3R)-3-Methylglutamyl-5-semialdehyde-N6-lysine

Modules complete in this genome:
* Lysine biosynthesis, succinyl-DAP pathway, aspartate => lysine (M00016)

Related pathways:
* Glycolysis / Gluconeogenesis; Citrate cycle (TCA cycle); Alanine, aspartate and glutamate metabolism; Glycine, serine and threonine metabolism; Lysine degradation; Peptidoglycan biosynthesis; Pyruvate metabolism
